Vitamin B6 metabolism in Streptococcus australis ATCC 700641
Subsystem of AGORA2 Streptococcus australis ATCC 700641, a genome-scale metabolic model of Streptococcus australis ATCC 700641, version 2.01. It holds 5 reactions and 4 genes.

1. 4-Hydroxy-L-threonine synthase (4HTHRS), EC 4.2.3.1
   H2O + O-Phospho-4-hydroxy-L-threonine → 4-Hydroxy-L-threonine + phosphate  (cytosol)
   Genes: g.3629.peg.757

2. Erythrose 4-phosphate dehydrogenase (E4PD), EC 1.2.1.72
   D-Erythrose 4-phosphate + H2O + NAD+ ⇌ 4-Phospho-D-erythronate + 2 H+ + NADH  (cytosol)
   Genes: 888833.3.1807.peg

3. Pyridoxamine Kinase (PYDAMK), EC 2.7.1.35
   ATP + Pyridoxamine → ADP + H+ + Pyridoxamine 5-phosphate  (cytosol)
   Genes: g.3629.peg.1960

4. Pyridoxal Kinase (PYDXK), EC 2.7.1.35
   ATP + Pyridoxal → ADP + H+ + Pyridoxal 5-phosphate  (cytosol)
   Genes: 888833.3.68_12.peg

5. Pyridoxine Kinase (PYDXNK), EC 2.7.1.35
   ATP + Pyridoxine → ADP + H+ + Pyridoxine 5-phosphate  (cytosol)
   Genes: g.3629.peg.1960